One subsystem of EMBL GEMs Salinicoccus albus DSM 19776 YIM Y21, a genome-scale metabolic model of Salinicoccus albus DSM 19776 YIM Y21: 47 reactions and 33 genes.
The model file names no subsystems; reactions are grouped by the subsystem or pathway that their identifiers have in BiGG, VMH, KEGG or MetaCyc, so a group may be only a fragment of its pathway.

1. Acetoacetate transport via proton symport
   Acetoacetate [extracellular space] + H+ [extracellular space] <-> Acetoacetate [cytosol] + H+ [cytosol]

2. Acetaldehyde reversible transport
   Acetaldehyde [extracellular space] <-> Acetaldehyde [cytosol]
   Genes: none (spontaneous)

3. Alpha ketoglutaratemalate transporter
   2-Oxoglutarate [cytosol] + L-Malate [extracellular space] <-> L-Malate [cytosol] + 2-Oxoglutarate [extracellular space]
   Genes: WP_020007338.1

4. L alanine reversible transport via proton symport
   L-Alanine [extracellular space] + H+ [extracellular space] <-> L-Alanine [cytosol] + H+ [cytosol]
   Genes: WP_020006321.1 or WP_020006526.1 or WP_020007344.1

5. Alanine-Sodium symporter
   L-Alanine [extracellular space] + Sodium [extracellular space] -> L-Alanine [cytosol] + Sodium [cytosol]
   Genes: WP_020006526.1

6. ARGtiDF
   L-Arginine [extracellular space] <-> L-Arginine [cytosol]
   Genes: WP_020006660.1

7. Benzoate transport (diffusion)
   Benzoate [extracellular space] <-> Benzoate [cytosol]
   Genes: none (spontaneous)

8. Lysine/Cadaverine antiporter
   1,5-Diaminopentane [cytosol] + H+ [extracellular space] + L-Lysine [extracellular space] -> H+ [cytosol] + L-Lysine [cytosol] + 1,5-Diaminopentane [extracellular space]

9. LYStiDF
   L-Lysine [extracellular space] <-> L-Lysine [cytosol]
   Genes: WP_020006660.1

10. Choline transport via proton symport
   Choline [extracellular space] + H+ [extracellular space] <-> Choline [cytosol] + H+ [cytosol]
   Genes: WP_020007972.1

11. CO2 transporter via diffusion
   CO2 [extracellular space] <-> CO2 [cytosol]
   Genes: none (spontaneous)

12. Cytidine transport in via sodium symport
   Cytidine [extracellular space] + Sodium [extracellular space] -> Cytidine [cytosol] + Sodium [cytosol]
   Genes: WP_033426499.1

13. Deoxyadenosine transport in via proton symport
   Deoxyadenosine [extracellular space] + H+ [extracellular space] -> Deoxyadenosine [cytosol] + H+ [cytosol]
   Genes: WP_033426499.1

14. Deoxycytidine transport in via proton symport
   Deoxycytidine [extracellular space] + H+ [extracellular space] -> Deoxycytidine [cytosol] + H+ [cytosol]
   Genes: WP_020007867.1 or WP_033426499.1

15. D lactate transport via proton symport
   H+ [extracellular space] + D-Lactate [extracellular space] <-> H+ [cytosol] + D-Lactate [cytosol]
   Genes: WP_020007203.1

16. Deoxyribose transport via ABC system
   ATP [cytosol] + H2O [cytosol] + Deoxyribose [extracellular space] -> ADP [cytosol] + H+ [cytosol] + Phosphate [cytosol] + Deoxyribose [cytosol]

17. Deoxyuridine transport in via proton symport
   Deoxyuridine [extracellular space] + H+ [extracellular space] -> Deoxyuridine [cytosol] + H+ [cytosol]
   Genes: WP_033426499.1

18. Ethanolamine transport via diffusion  extracellular
   Ethanolamine [extracellular space] <-> Ethanolamine [cytosol]

19. Glyceraldehyde facilitated diffusion
   D-Glyceraldehyde [extracellular space] <-> D-Glyceraldehyde [cytosol]
   Genes: WP_020007773.1

20. Glycolate transport via proton symport, reversible
   Glycolate [extracellular space] + H+ [extracellular space] <-> Glycolate [cytosol] + H+ [cytosol]
   Genes: WP_020007203.1

21. Glycerol transport via channel
   Glycerol [cytosol] <-> Glycerol [extracellular space]
   Genes: WP_020007773.1

22. Glycine reversible transport via proton symport
   Glycine [extracellular space] + H+ [extracellular space] <-> Glycine [cytosol] + H+ [cytosol]
   Genes: WP_020006526.1

23. Guanine reversible transport via proton symport
   Guanine [extracellular space] + H+ [extracellular space] -> Guanine [cytosol] + H+ [cytosol]
   Genes: WP_020006871.1

24. H2O transport via diffusion
   H2O [extracellular space] <-> H2O [cytosol]
   Genes: none (spontaneous)

25. H2St
   Hydrogen sulfide [extracellular space] <-> Hydrogen sulfide [cytosol]
   Genes: none (spontaneous)

26. Hypoxanthine reversible transport via proton symport
   H+ [extracellular space] + Hypoxanthine [extracellular space] -> H+ [cytosol] + Hypoxanthine [cytosol]
   Genes: WP_020006871.1

27. Potassium reversible transport  via proton symport
   H+ [extracellular space] + Potassium [extracellular space] -> H+ [cytosol] + Potassium [cytosol]
   Genes: WP_020008354.1 or WP_020008789.1 or (WP_020007728.1 and WP_020008789.1)

28. L lactate reversible transport via proton symport
   H+ [extracellular space] + L-Lactate [extracellular space] <-> H+ [cytosol] + L-Lactate [cytosol]
   Genes: WP_020007203.1

29. Sodium proton antiporter  HNA is 11
   Sodium [cytosol] + H+ [extracellular space] -> H+ [cytosol] + Sodium [extracellular space]
   Genes: WP_020006286.1 or WP_020007608.1 or WP_020007749.1 or WP_020007812.1 or WP_020007814.1 or WP_020007816.1 or WP_020007818.1 or WP_020007819.1 or WP_020007820.1 or WP_020007821.1 or WP_020008160.1

30. Sodium proton antiporter (H:NA is 1.5)
   2 Sodium [cytosol] + 3 H+ [extracellular space] -> 3 H+ [cytosol] + 2 Sodium [extracellular space]
   Genes: WP_020006898.1

31. Ammonia reversible transport
   Ammonium [extracellular space] <-> Ammonium [cytosol]
   Genes: none (spontaneous)

32. NMN transport via NMN glycohydrolase, EC 3.2.2.14
   H2O [cytosol] + NMN [extracellular space] -> H+ [cytosol] + Nicotinamide [cytosol] + Alpha-D-Ribose 5-phosphate [cytosol]

33. NO transport (diffusion)
   Nitric oxide [extracellular space] <-> Nitric oxide [cytosol]

34. O2 transport  diffusion
   O2 [extracellular space] <-> O2 [cytosol]
   Genes: none (spontaneous)

35. Pantothenate sodium symporter
   Sodium [extracellular space] + (R)-Pantothenate [extracellular space] <-> Sodium [cytosol] + (R)-Pantothenate [cytosol]
   Genes: WP_020008181.1

36. L proline reversible transport via proton symport
   H+ [extracellular space] + L-Proline [extracellular space] <-> H+ [cytosol] + L-Proline [cytosol]
   Genes: WP_020006558.1 or WP_020007650.1 or WP_020007973.1

37. Na+/Proline-L symporter
   Sodium [extracellular space] + L-Proline [extracellular space] -> Sodium [cytosol] + L-Proline [cytosol]
   Genes: WP_020006558.1 or WP_020008037.1

38. Pyridoxine transport via diffusion
   Pyridoxine [extracellular space] <-> Pyridoxine [cytosol]

39. SO4t4 2
   2 Sodium [extracellular space] + Sulfate [extracellular space] -> 2 Sodium [cytosol] + Sulfate [cytosol]
   Genes: WP_020007701.1

40. Spermidine transport out via proton antiport
   Spermidine [cytosol] + H+ [extracellular space] -> H+ [cytosol] + Spermidine [extracellular space]
   Genes: WP_020006875.1

41. Succinate transport via proton symport
   H+ [extracellular space] + Succinate [extracellular space] <-> H+ [cytosol] + Succinate [cytosol]

42. Thymidine transport in via sodium symport
   Sodium [extracellular space] + Thymidine [extracellular space] -> Sodium [cytosol] + Thymidine [cytosol]
   Genes: WP_033426499.1

43. Urea transport via facilitate diffusion
   Urea [extracellular space] <-> Urea [cytosol]
   Genes: WP_020007773.1

44. Uridine transport in via proton symport
   H+ [extracellular space] + Uridine [extracellular space] -> H+ [cytosol] + Uridine [cytosol]
   Genes: WP_020007867.1 or WP_033426499.1

45. Uridine transport in via sodium symport
   Sodium [extracellular space] + Uridine [extracellular space] -> Sodium [cytosol] + Uridine [cytosol]
   Genes: WP_033426499.1

46. Ornithine transport via diffusion
   Ornithine [extracellular space] <-> Ornithine [cytosol]
   Genes: WP_020006660.1

47. Putrescine/ornithine antiporter
   Ornithine [cytosol] + Putrescine [extracellular space] <-> Putrescine [cytosol] + Ornithine [extracellular space]

Genes: WP_020007338.1, WP_020006321.1, WP_020006526.1, WP_020007344.1, WP_020006660.1, WP_020007972.1, WP_033426499.1, WP_020007867.1, WP_020007203.1, WP_020007773.1, WP_020006871.1, WP_020008354.1, WP_020008789.1, WP_020007728.1, WP_020006286.1, WP_020007608.1, WP_020007749.1, WP_020007812.1, WP_020007814.1, WP_020007816.1, WP_020007818.1, WP_020007819.1, WP_020007820.1, WP_020007821.1, WP_020008160.1, WP_020006898.1, WP_020008181.1, WP_020006558.1, WP_020007650.1, WP_020007973.1, WP_020008037.1, WP_020007701.1, WP_020006875.1

Subsystem: Transport, extracellular